Thioredoxin Pathway (SMP0356033)

Organism: Burkholderia cepacia GG4
Category: Metabolite Pathway / Metabolic
Propagated by homology from SMP0002094

Reactions among these elements:
1. reduced thioredoxin + oxidized electron acceptor => oxidized thioredoxin  + reduced electron acceptor
2. oxidized thioredoxin  + NADPH + Hydrogen Ion => reduced thioredoxin + NADP; enzyme: thioredoxin reductase

Proteins:
Thioredoxin reductase

Genes in the diagram:
GEM_2557

Compounds and other labels in the diagram:
Hydrogen Ion; NADP; NADPH; oxidized electron acceptor; oxidized thioredoxin ; reduced electron acceptor; reduced thioredoxin

Description:
Thioredoxins are a class of proteins that are used in redox reactions, and are found in all living organisms. In humans, they respond to reactive oxygen species, while in plants they are important for growth, photosynthesis, flowering and seed formation. In E. coli, thioredoxins catalyze a number of redox reactions, and are important in stress response, as well as other functions. In this pathway, oxidized thioredoxin is reduced by thioredoxin reductase, in order to form reduced thioredoxin. This reaction also uses NADPH as a cofactor. Reduced thioredoxin then, as part of a redox reaction, acts as the oxidizing agent and converts an oxidized electron acceptor into a reduced electron acceptor. This then produces oxidized thioredoxin, which can be further reduced and reused in other redox reactions.